Galactose metabolism in Guyana massiliensis LF 3
Subsystem of AGORA2 Guyana massiliensis LF 3, a genome-scale metabolic model of Guyana massiliensis LF 3, version 2.01. It holds 5 reactions and 7 genes.
Reactions are grouped by the subsystem they have in other AGORA2 strains.

1. UTP-Glucose-1-Phosphate Uridylyltransferase (GALU), EC 2.7.7.9
   D-Glucose 1-phosphate + proton + UTP <=> Diphosphate + UDPglucose  (cytoplasm)
   Genes: Guyana_massiliensis_LF_3.RAST.CDS.244 or Guyana_massiliensis_LF_3.RAST.CDS.1096

2. UDPglucose 4-Epimerase (UDPG4E), EC 5.1.3.2
   UDPglucose <=> UDP-D-galactose(2-)  (cytoplasm)
   Genes: Guyana_massiliensis_LF_3.RAST.CDS.483 or Guyana_massiliensis_LF_3.RAST.CDS.1247

3. Galactose-1-Phosphate Uridylyltransferase (GALT), EC 2.7.7.10, 2.7.7.64
   D-galactopyranose 1-phosphate + proton + UTP <=> Diphosphate + UDP-D-galactose(2-)  (cytoplasm)
   Genes: Guyana_massiliensis_LF_3.RAST.CDS.1947

4. b-galactosidase (LACZ), EC 3.2.1.23
   Water + Lactose => D-Galactose + D-glucose  (cytoplasm)
   Genes: Guyana_massiliensis_LF_3.RAST.CDS.639

5. Galactokinase (GALK), EC 2.7.1.6
   ATP + D-Galactose => ADP + D-galactopyranose 1-phosphate + proton  (cytoplasm)
   Genes: Guyana_massiliensis_LF_3.RAST.CDS.1946